L-threonine degradation via oxydo-reductase pathway in Colwellia psychrerythraea

Class: Amino-acid degradation. Proteins placed by automatic annotation (unreviewed entries).

Sub-pathway: glycine from L-threonine
Step 1 of 2: L-threonine 3-dehydrogenase (EC 1.1.1.103). Genes: tdh (ND2E_2806, A0A099KSC4)
  L-threonine + NAD(+) = (2S)-2-amino-3-oxobutanoate + NADH + H(+) [RHEA:13161]
Step 2 of 2: glycine C-acetyltransferase (EC 2.3.1.29). Genes: kbl (ND2E_2805, A0A099KRR2)
  glycine + acetyl-CoA = (2S)-2-amino-3-oxobutanoate + CoA [RHEA:20736]
